Glyoxylate and dicarboxylate metabolism - Neobacillus nitrireducens OS1-33
KEGG pathway nnr00630
Organism: Neobacillus nitrireducens OS1-33 (Prokaryotes > Bacteria > Bacilli > Caryophanales)
Projected from a reference pathway through KEGG orthologs, so not all of it need apply to this organism.
Only part of this genome's gene assignments is listed here.
Class: Metabolism > Carbohydrate metabolism

Reactions:
  (R)-Methylmalonyl-CoA <=> Succinyl-CoA (R00833, EC 5.4.99.2). Catalysed by methylmalonyl-CoA mutase: scpA (RCG22_23110).
  Glycolate + Oxygen <=> Glyoxylate + Hydrogen peroxide (R00475, EC 1.1.3.15). Catalysed by glycolate dehydrogenase FAD-linked subunit: glcD (RCG22_08750).
  Glycine => Ammonia. Glycine + Tetrahydrofolate + NAD+ <=> 5,10-Methylenetetrahydrofolate + Ammonia + CO2 + NADH + H+ (R01221, EC 1.4.1.27). Catalysed by dihydrolipoyl dehydrogenase: lpdA (RCG22_08445), lpdA (RCG22_23085); glycine cleavage system T protein (aminomethyltransferase): gcvT (RCG22_02055), gcvT (RCG22_22725).
  Isocitrate => Glyoxylate. Isocitrate <=> Succinate + Glyoxylate (R00479, EC 4.1.3.1). Catalysed by isocitrate/methylisocitrate lyase: aceA (RCG22_13800).
  Glycolate => Glyoxylate. Glycolate + Acceptor <=> Glyoxylate + Reduced acceptor (R00476, EC 1.1.99.14). Catalysed by glycolate dehydrogenase FAD-linked subunit: glcD.
  N-Formylderivatives => Formate. 10-Formyltetrahydrofolate + H2O <=> Formate + Tetrahydrofolate (R00944, EC 3.5.1.10). Catalysed by formyltetrahydrofolate deformylase: purU (RCG22_02110).
